# Predicted complex ITPK1-P2RY10-TTC38
Organism: Homo sapiens
Complex Portal accession: CPX-19340

Components:
P2RY10 (Putative P2Y purinoceptor 10, UniProt O00398)
ITPK1 (Inositol-tetrakisphosphate 1-kinase, UniProt Q13572)
TTC38 (Tetratricopeptide repeat protein 38, UniProt Q5R3I4)

hu.MAP: huMAP3_13989.1
Evidence: machine learning method evidence used in automatic assertion (ECO:0008004)